Pathway: Toll-like receptor signaling pathway - Abrus precatorius (Indian licorice)
KEGG pathway aprc04620
Organism: Abrus precatorius (Indian licorice) (Eukaryotes > Plants > Eudicots > Pea family)
Projected from a reference pathway through KEGG orthologs, so not all of it need apply to this organism.
Class: Organismal Systems > Immune system

Interactions and regulation (reference wiring, genes placed by orthology):
Key: -> activation, -| inhibition, => induced expression, =| repressed expression, --- binding, -+- dissociation, ..> indirect effect, -/- lost interaction, ... state change.
113867854 [MAP2K1] phosphorylates 113857492 [ERK]

Genes:
113845998: putative BPI/LBP family protein At1g04970 [K05399]
113846842: putative BPI/LBP family protein At1g04970 [K05399]
113855380: putative BPI/LBP family protein At1g04970 [K05399]
113848499: rac-like GTP-binding protein 5 isoform X1 [K04392]
113853290: rac-like GTP-binding protein ARAC8 [K04392]
113853806: rac-like GTP-binding protein RAC2 [K04392]
113857434: rac-like GTP-binding protein RAC13 [K04392]
113858796: rac-like GTP-binding protein RAC2 [K04392]
113859010: rac-like GTP-binding protein RHO1 [K04392]
113865439: rac-like GTP-binding protein RAC1 [K04392]
113866395: rac-like GTP-binding protein RAC1 [K04392]
113866997: rac-like GTP-binding protein ARAC7 [K04392]
113867854: mitogen-activated protein kinase kinase 6 [K04368; EC 2.7.12.2]
113857492: mitogen-activated protein kinase homolog NTF6-like [K04371; EC 2.7.11.24]
